Organism: Actinidia chinensis
Source: MapMan bin assignment (PLAZA 5.0)

Theta (1):
Actinidia13307

Kappa (1):
Actinidia04385

Lambda (1):
Actinidia15006

Subgroup 4 (1):
Actinidia05501

Zeta heterodimer (2):
Actinidia23644, Actinidia35432

MapMan bin: DNA damage response > DNA repair polymerase activities
Identifier: 14.2
Parent bin: DNA damage response
Child terms with annotated genes: DNA damage response > DNA repair polymerase activities > DNA polymerase theta (TEB) (1); DNA damage response > DNA repair polymerase activities > DNA polymerase kappa (POLK) (1); DNA damage response > DNA repair polymerase activities > DNA polymerase lambda (POLL) (1); DNA damage response > DNA repair polymerase activities > DNA polymerase (REV1) (1); DNA damage response > DNA repair polymerase activities > DNA polymerase zeta heterodimer (2)
